Tyrosine metabolism - Shinella sumterensis
KEGG pathway ssum00350
Organism: Shinella sumterensis (Prokaryotes > Bacteria > Alphaproteobacteria > Shinella)
Genes are placed on KEGG's reference pathway by orthology. The organism may not use every step.
Class: Metabolism > Amino acid metabolism

Reactions:
* L-Tyrosine <=> 3-(4-Hydroxyphenyl)pyruvate. L-Tyrosine + 2-Oxoglutarate <=> 3-(4-Hydroxyphenyl)pyruvate + L-Glutamate (R00734, EC 2.6.1.1, 2.6.1.57, 2.6.1.9). Catalysed by aspartate aminotransferase: Q9314_11375, Q9314_16630, Q9314_23715; histidinol-phosphate aminotransferase: Q9314_05175, hisC (Q9314_11605); aromatic-amino-acid transaminase: Q9314_09645.
* 4-Fumarylacetoacetate => Acetoacetate + Fumarate. Acetoacetate + Fumarate <=> 4-Fumarylacetoacetate + H2O (R01364, EC 3.7.1.2). Catalysed by fumarylacetoacetate (FAA) hydrolase: Q9314_18950.
* 5-Carboxymethyl-2-hydroxymuconate <=> 5-Carboxy-2-oxohept-3-enedioate (R04379, EC 5.3.3.10). Catalysed by 5-carboxymethyl-2-hydroxymuconate isomerase: Q9314_19395.
* 3-Fumarylpyruvate => Pyruvate + Fumarate. 3-Fumarylpyruvate + H2O <=> Fumarate + Pyruvate (R01085, EC 3.7.1.20). Catalysed by fumarylpyruvate hydrolase: Q9314_22610.
* 2-Hydroxyhepta-2,4-dienedioate => 2,4-Dihydroxyhept-2-enedioate. 2-Hydroxyhepta-2,4-dienedioate + H2O <=> 2,4-Dihydroxyhept-2-enedioate (R06897, EC 4.2.1.-). Catalysed by 2-oxo-hept-3-ene-1,7-dioate hydratase: hpaH (Q9314_19440).
* 2,4-Dihydroxyhept-2-enedioate => Succinate semialdehyde. Succinate semialdehyde + Pyruvate <=> 2,4-Dihydroxyhept-2-enedioate (R01647, EC 4.1.2.52). Catalysed by 4-hydroxy-2-oxoheptanedioate aldolase: Q9314_10530, hpaI (Q9314_19445), Q9314_20865, Q9314_25305.
* Succinate semialdehyde => Succinate. Succinate semialdehyde + NAD+ + H2O <=> Succinate + NADH + H+ (R00713, EC 1.2.1.16). Catalysed by succinate-semialdehyde dehydrogenase / glutarate-semialdehyde dehydrogenase: gabD (Q9314_10535), Q9314_18965, Q9314_19170, Q9314_19240, Q9314_23435, Q9314_23485, Q9314_25310.
* Succinate semialdehyde => Succinate. Succinate semialdehyde + NADP+ + H2O <=> Succinate + NADPH + H+ (R00714, EC 1.2.1.16, 1.2.1.79). Catalysed by succinate-semialdehyde dehydrogenase / glutarate-semialdehyde dehydrogenase: gabD, Q9314_18965, Q9314_19170, Q9314_19240, Q9314_23435, Q9314_23485, Q9314_25310.
* 2-Oxohept-3-enedioate => 2,4-Dihydroxyhept-2-enedioate. 2-Oxohept-3-enedioate + H2O <=> 2,4-Dihydroxyhept-2-enedioate (R04132, EC 4.2.1.-). Catalysed by 2-oxo-hept-3-ene-1,7-dioate hydratase: hpaH.
* 3,4-Dihydroxyphenylethyleneglycol <=> 3,4-Dihydroxymandelaldehyde. 3,4-Dihydroxyphenylethyleneglycol + NAD+ <=> 3,4-Dihydroxymandelaldehyde + NADH + H+ (R04880, EC 1.1.1.1). Catalysed by alcohol dehydrogenase: Q9314_05765; S-(hydroxymethyl)glutathione dehydrogenase / alcohol dehydrogenase: Q9314_02205; alcohol dehydrogenase, propanol-preferring: Q9314_05765, adhP (Q9314_12225), Q9314_22635.
